Organism: Pseudomonas endophytica. Proteins placed by automatic annotation (unreviewed entries).

Sub-pathway: (R)-pantoate from 3-methyl-2-oxobutanoate
Step 1 of 2: 3-methyl-2-oxobutanoate hydroxymethyltransferase (EC 2.1.2.11). Genes: panB (AQS70_05985, A0A0Q0YZG0)
  (6R)-5,10-methylene-5,6,7,8-tetrahydrofolate + 3-methyl-2-oxobutanoate + H2O = 2-dehydropantoate + (6S)-5,6,7,8-tetrahydrofolate [RHEA:11824]
Step 2 of 2: 2-dehydropantoate 2-reductase (EC 1.1.1.169). Genes: AQS70_07590 (A0A0Q1CHX6)
  (R)-pantoate + NADP(+) = 2-dehydropantoate + NADPH + H(+) [RHEA:16233]

Sub-pathway: (R)-pantothenate from (R)-pantoate and beta-alanine
Step 1 of 1: pantoate--beta-alanine ligase (AMP-forming) (EC 6.3.2.1). Genes: panC (AQS70_05980, A0A0Q0T5J9)
  (R)-pantoate + beta-alanine + ATP = (R)-pantothenate + AMP + diphosphate + H(+) [RHEA:10912]

Pathway: (R)-pantothenate biosynthesis (cofactor biosynthesis) in Pseudomonas endophytica.
